KDO(2)-lipid A biosynthesis in Geobacter anodireducens

Class: Glycolipid biosynthesis. Proteins placed by automatic annotation (unreviewed entries).

Other members. Genes: acpP (SE37_07125, A0A0C1U3R3)
